Organism: Papaver somniferum

Inferred computationally, by protein orthology, from the curated rice pathway; names of forms and residue numbers follow that pathway's proteins.

Steps in order:

Step 1. aspartate kinase
Equation: L-Asp + ATP → L-aspartyl-4-phosphate + ADP
Compartment: cytosol
Catalyst: aspartate kinase, aspartate kinase activity (EC 2.7.2.4)
Where:
  L-Asp = L-aspartate(1-)
  L-aspartyl-4-phosphate = 4-phospho-L-aspartic acid
  aspartate kinase = any of Homologues of aspartokinase (LOC_OS03G63330.1), Homologues of bifunctional aspartokinase/homoserine dehydrogenase (LOC_OS08G25390.1)
  Homologues of aspartokinase (LOC_OS03G63330.1) = any of LOC113271586, LOC113281164
  Homologues of bifunctional aspartokinase/homoserine dehydrogenase (LOC_OS08G25390.1) = any of LOC113283419, LOC113356609
Next: step 2
Leads on, in another pathway, to: aspartate-semialdehyde dehydrogenase plastidic

Step 2. aspartate-semialdehyde dehydrogenase
Equation: L-aspartyl-4-phosphate + NADPH + H+ → L-aspartate-semialdehyde + NADP+ + Pi
Compartment: cytosol
Catalyst: aspartate-semialdehyde dehydrogenase, aspartate-semialdehyde dehydrogenase (NADP+) activity (EC 1.2.1.11)
Where:
  L-aspartate-semialdehyde = L-aspartic 4-semialdehyde
  aspartate-semialdehyde dehydrogenase = any of LOC113349748, LOC113286742
Next: step 3
Leads on, in another pathway, to: dihydrodipicolinate synthase

Step 3. homoserine dehydrogenase
Equation: L-aspartate-semialdehyde + H+ + NAD(P)H → homoserine + NAD(P)+
Compartment: cytosol
Catalyst: homoserine dehydrogenase, homoserine dehydrogenase activity (EC 1.1.1.3)
Where:
  NAD(P)H = any of NADH, NADPH
  homoserine = L-homoserine
  NAD(P)+ = any of NAD+, NADP+
  homoserine dehydrogenase = any of Homologues of bifunctional aspartokinase/homoserine dehydrogenase (LOC_OS12G03190.1), Homologues of bifunctional aspartokinase/homoserine dehydrogenase (LOC_OS08G25390.1)
  Homologues of bifunctional aspartokinase/homoserine dehydrogenase (LOC_OS12G03190.1) = any of C5167_008717, LOC113295070

Members (8): C5167_008717, LOC113271586, LOC113281164, LOC113283419, LOC113286742, LOC113295070, LOC113349748, LOC113356609

Name of the pathway: Homoserine biosynthesis
Plant Reactome R-PSO-1119295; GO: L-homoserine biosynthetic process (GO:0009090)

Part of: Amino acid biosynthesis